Organism: Cardamine hirsuta
Source: MapMan bin assignment (PLAZA 5.0)

Polypeptide (4):
CARHR070290, CARHR112820, CARHR247370, CARHR278710

MapMan bin: Phytohormone action > signalling peptides > CRP (cysteine-rich-peptide) category > EC1-peptide activity
Identifier: 11.10.2.5
Parent bin: Phytohormone action > signalling peptides > CRP (cysteine-rich-peptide) category
Child terms with annotated genes: Phytohormone action > signalling peptides > CRP (cysteine-rich-peptide) category > EC1-peptide activity > EC1-precursor polypeptide (4)
